L-threonine biosynthesis in Nocardioides aurantiacus

Class: Amino-acid biosynthesis. Proteins placed by automatic annotation (unreviewed entries).

Sub-pathway: L-threonine from L-aspartate
Step 1 of 5: aspartate kinase (EC 2.7.2.4). Genes: EDD33_0106 (A0A3N2CP37)
  L-aspartate + ATP = 4-phospho-L-aspartate + ADP [RHEA:23776]
Step 2 of 5: aspartate-semialdehyde dehydrogenase (EC 1.2.1.11). Genes: asd (EDD33_0107, A0A3N2CPB6)
  L-aspartate 4-semialdehyde + phosphate + NADP(+) = 4-phospho-L-aspartate + NADPH + H(+) [RHEA:24284]
Step 3 of 5: homoserine dehydrogenase (EC 1.1.1.3). Genes: EDD33_0670 (A0A3N2CQS3)
  L-homoserine + NAD(+) = L-aspartate 4-semialdehyde + NADH + H(+) [RHEA:15757]
  L-homoserine + NADP(+) = L-aspartate 4-semialdehyde + NADPH + H(+) [RHEA:15761]
Step 4 of 5: homoserine kinase (EC 2.7.1.39). Genes: thrB (EDD33_0672, A0A3N2CQP5)
  L-homoserine + ATP = O-phospho-L-homoserine + ADP + H(+) [RHEA:13985]
Step 5 of 5: threonine synthase (EC 4.2.3.1). Genes: EDD33_0671 (A0A3N2CQN5)
  O-phospho-L-homoserine + H2O = L-threonine + phosphate [RHEA:10840]
